FMN biosynthesis in Mobilisporobacter senegalensis

Class: Cofactor biosynthesis. Proteins placed by automatic annotation (unreviewed entries).

Sub-pathway: FMN from riboflavin (ATP route)
Step 1 of 1: riboflavin kinase (EC 2.7.1.26); FAD synthase (EC 2.7.7.2). Genes: EDD66_102480 (A0A3N1XW10)
  riboflavin + ATP = FMN + ADP + H(+) [RHEA:14357]
  FMN + ATP + H(+) = FAD + diphosphate [RHEA:17237]
